One subsystem of AGORA2 Lactobacillus ultunensis DSM 16047, a genome-scale metabolic model of Lactobacillus ultunensis DSM 16047, version 2.01: 8 reactions and 4 genes.
Reactions are grouped by the subsystem they have in other AGORA2 strains.

1. acetyl-CoA C-acyltransferase (butanoyl-CoA) (r), EC 2.3.1.16
   Acetyl-CoA + Butanoyl-CoA <=> 3-Oxohexanoyl-CoA + CoA  (cytoplasm)
   Genes: 525365.3.peg.681 or 525365.3.peg.681

2. acetyl-CoA C-acyltransferase (hexanoyl-CoA) (r), EC 2.3.1.16
   Acetyl-CoA + Hexanoyl-CoA (n-C6:0CoA) <=> 3-Oxooctanoyl-CoA + CoA  (cytoplasm)
   Genes: 525365.3.peg.681

3. acetyl-CoA C-acyltransferase (octanoyl-CoA) (r), EC 2.3.1.16
   Acetyl-CoA + Octanoyl-CoA (n-C8:0CoA) <=> 3-Oxodecanoyl-CoA + CoA  (cytoplasm)
   Genes: 525365.3.peg.681

4. acetyl-CoA C-acyltransferase (decanoyl-CoA) (r), EC 2.3.1.16
   Acetyl-CoA + Decanoyl-CoA (n-C10:0CoA) <=> 3-Oxododecanoyl-CoA + CoA  (cytoplasm)
   Genes: 525365.3.peg.681

5. acetyl-CoA C-acyltransferase (dodecanoyl-CoA) (r), EC 2.3.1.16
   Acetyl-CoA + Dodecanoyl-CoA (n-C12:0CoA) <=> 3-Oxotetradecanoyl-CoA + CoA  (cytoplasm)
   Genes: 525365.3.peg.681

6. acetyl-CoA C-acyltransferase (tetradecanoyl-CoA) (r), EC 2.3.1.16
   Acetyl-CoA + Tetradecanoyl-CoA (n-C14:0CoA) <=> 3-oxopalmitoyl-CoA(4-) + CoA  (cytoplasm)
   Genes: 525365.3.peg.681

7. Acetyl Coenzyme A Acp Transacylase, EC 2.3.1.38
   acyl carrier protein + Acetyl-CoA <=> Acetyl-ACP + CoA  (cytoplasm)
   Genes: 525365.3.peg.1452 and 525365.3.peg.1456

8. Malonyl Coenzyme A-Acp Transacylase, EC 2.3.1.85
   acyl carrier protein + Malonyl-CoA <=> CoA + Malonyl-[acyl-carrier protein]  (cytoplasm)
   Genes: 525365.3.peg.1454

Genes: 525365.3.peg.681, 525365.3.peg.1452, 525365.3.peg.1456, 525365.3.peg.1454

Subsystem: Fatty acid oxidation